One subsystem of EMBL GEMs Capnocytophaga canimorsus Cc5, a genome-scale metabolic model of Capnocytophaga canimorsus Cc5: 6 reactions and 5 genes.
The model file names no subsystems; reactions are grouped by the subsystem or pathway that their identifiers have in BiGG, VMH, KEGG or MetaCyc, so a group may be only a fragment of its pathway.

1. Nicotinate-mononucleotide adenylyltransferase, EC 6.3.5.1
   ATP + Deamino-NAD+ + L-Glutamine + H2O → AMP + L-Glutamate + H+ + NAD+ + Diphosphate  (cytosol)
   Genes: WP_013998377.1

2. Nicotinamide ribonucleotide phosphohydrolase, EC 3.1.3.5
   H2O + NMN → Phosphate + N Ribosylnicotinamide C11H15N2O5  (cytosol)
   Genes: WP_013997186.1 or surE [WP_013997287_1]

3. Purine nucleoside phosphorylase, EC 2.4.2.1
   Phosphate + N Ribosylnicotinamide C11H15N2O5 ⇌ H+ + Nicotinamide + Alpha-D-Ribose 1-phosphate  (cytosol)
   Genes: WP_013998067.1 or WP_041913943.1

4. Nucleotide phosphatase, EC 2.4.2.1
   H+ + Nicotinate + Alpha-D-Ribose 1-phosphate → Phosphate + Nicotinate D-ribonucleoside  (cytosol)
   Genes: WP_041913943.1

5. Nicotinate D-ribonucleotide synthase (ATP), EC 2.7.1.173
   ATP + Nicotinate D-ribonucleoside → ADP + H+ + Nicotinate D-ribonucleotide  (cytosol)
   Genes: WP_013997186.1

6. 5'-nucleotidase, EC 3.1.3.5
   H2O + Nicotinate D-ribonucleotide → Phosphate + Nicotinate D-ribonucleoside  (cytosol)
   Genes: WP_013997186.1 or surE [WP_013997287_1]

Subsystem: NAD Metabolism